# Cytoskeleton in muscle cells - Aromatoleum petrolei
KEGG pathway apet04820
Organism: Aromatoleum petrolei (Prokaryotes > Bacteria > Betaproteobacteria > Aromatoleum)
Genes are placed on KEGG's reference pathway by orthology. The organism may not use every step.
Class: Cellular Processes > Cell motility

Genes
- ToN1_09380: Cation-transporting P-type ATPase [K01539; EC 7.2.2.13]
- eno1 (ToN1_43420): Enolase [K01689; EC 4.2.1.11]
- eno2 (ToN1_46510): Enolase [K01689; EC 4.2.1.11]
